glycine betaine biosynthesis III (plants)

Organism: Coccomyxa subellipsoidea C-169
Source: CsubellipsoideaCyc 1.0 (computationally predicted pathway/genome database)

Reaction steps:
1. choline + oxygen + 2 reduced ferredoxin [iron-sulfur] cluster + 2 H+ => betaine aldehyde hydrate + H2O + 2 oxidized ferredoxin [iron-sulfur] cluster (EC 1.14.15.7; RXN1F-357)
   enzyme: choline monooxygenase, encoded by 34223, 18274; evidence: computational
2. betaine aldehyde hydrate <=> betaine aldehyde + H2O (RXN-6268; spontaneous)
3. betaine aldehyde + NAD+ + H2O => 2 H+ + glycine betaine + NADH (EC 1.2.1.8; BADH-RXN)
   enzyme: betaine aldehyde dehydrogenase, encoded by 37718; evidence: computational

Genes (3): 34223, 18274, 37718

Identifier: PWY1F-353
Synonyms: glycine betaine biosynthesis
Pathway class: Betaine Biosynthesis
Evidence: computational

Summary:
Supporting evidence for this pathway in Coccomyxa subellipsoidea C-169: This pathway is on the list of Accept-If-Predicted Pathways, which includes pathways that are present widely throughout the plant kingdom. 

Summary from MetaCyc:

General Background

Glycine betaine (N,N,N-trimethylglycine) is a very efficient osmolyte found in a wide range of bacteria and plants, where it is accumulated at high cytoplasmic concentrations in response to osmotic stress, to act as an osmoprotectant. In addition to its osmoprotectant activity, glycine betaine is also a potent protectant against mutagenic compounds [PMID 12730887, 15802867] and radiation-induced damage [PMID 12841603].

Glycine betaine can either be taken up directly from the environment, or synthesized. A common biosynthesis pathway for glycine betaine is from choline, utilizing a two-step pathway with betaine aldehyde as intermediate. This pathway is conserved in bacteria and plants, but shows divergence in the enzymes involved. Gram-negative bacteria, Gram-positive bacteria and higher plants all use a betaine aldehyde dehydrogenase (EC 1.2.1.8) to catalyze the conversion of betaine aldehyde to glycine betaine. The choline-to-betaine aldehyde reaction, however, is divergent: Gram-negative bacteria such as Escherichia coli, Pseudomonas aeruginosa, and Sinorhizobium meliloti utilize a choline dehydrogenase (EC 1.1.99.1) (see glycine betaine biosynthesis I (Gram-negative bacteria)), Gram-positive bacteria, such as Bacillus subtilis, use an alcohol dehydrogenase (EC 1.1.1.1) (see glycine betaine biosynthesis II (Gram-positive bacteria)), while high plants use a choline monooxygenase (EC 1.14.15.7) (this pathway).

Certain Gram-positive bacteria, such as Arthrobacter pascens and Arthrobacter globiformis, as well as the fungus Cylindrocarpon didymun, use yet another enzyme to catalyze this conversion: they use a soluble choline oxidase that catalyzes both steps (see choline degradation II).

There exists at least one more variation for the synthesis of glycine betaine, which is found in several halotolerant bacteria. The pathway was found in Halorhodospira halochloris (previously known as Ectothiorhodospira halochloris) and several other organisms, which synthesize glycine betaine from glycine through a series of methylation reactions [PMID 10896953] (see glycine betaine biosynthesis IV (from glycine)). However, since methylation reactions are among the most energy-consuming processes in nature (the regeneration of one active methyl group of S-adenosylmethionine costs the cell 12 ATP equivalents), it is not surprising that this pathway is less common.

About This Pathway

Glycine betain biosynthesis in plants differs from that in bacteria and animal. Plants convert choline to betaine aldehyde by the activity of choline monooxygenase, a Rieske type iron-sulfur-containing enzyme, whereas bacteria and animals catalyze this reaction utilizing either choline dehydrogenase or choline oxidase.

The two enzymes of this pathway have been characterized in plants including spinach and sugar beet. Arabidopsis is generally considered a non-glycine betaine accumulating plant [PMID 12192001], yet data suggests the endogenous glycine betaine level can be induced by cold acclimation and water stress [PMID 11378169].
